Organism: Steroidobacter denitrificans. Proteins placed by automatic annotation (unreviewed entries).

Sub-pathway: UDP-N-acetyl-alpha-D-glucosamine from N-acetyl-alpha-D-glucosamine 1-phosphate
Step 1 of 1: UDP-N-acetylglucosamine diphosphorylase (EC 2.7.7.23); glucosamine-1-phosphate N-acetyltransferase (EC 2.3.1.157). Genes: glmU (ACG33_15200, A0A127FER2)
  N-acetyl-alpha-D-glucosamine 1-phosphate + UTP + H(+) = UDP-N-acetyl-alpha-D-glucosamine + diphosphate [RHEA:13509]
  alpha-D-glucosamine 1-phosphate + acetyl-CoA = N-acetyl-alpha-D-glucosamine 1-phosphate + CoA + H(+) [RHEA:13725]

Pathway: UDP-N-acetyl-alpha-D-glucosamine biosynthesis (nucleotide-sugar biosynthesis) in Steroidobacter denitrificans.
